A KEGG organism pathway
Organism: Streptomyces scabiei (Prokaryotes > Bacteria > Actinomycetota > Streptomyces)
Derived from the reference map by orthology, which does not show that the pathway is active here.

Reactions
* Cholesterol => Cholest-4-en-3-one. Cholesterol + Oxygen <=> Cholest-4-en-3-one + Hydrogen peroxide (R01459, EC 1.1.3.6). Catalysed by cholesterol oxidase: SCAB_36081, SCAB_67491.
* Cholest-4-en-3-one => Delta4-Dafachronic acid. Cholest-4-en-3-one + 6 Reduced ferredoxin + 6 H+ + 3 Oxygen <=> Delta4-Dafachronic acid + 6 Oxidized ferredoxin + 4 H2O (R11357, EC 1.14.15.29). Catalysed by cholest-4-en-3-one 26-monooxygenase: SCAB_65311.
* Androstenedione => Androsta-1,4-diene-3,17-dione. Androstenedione + Acceptor <=> Androsta-1,4-diene-3,17-dione + Reduced acceptor (R09884, EC 1.3.99.4). Catalysed by 3-oxosteroid 1-dehydrogenase: SCAB_63391, SCAB_77171.
* 3-Hydroxy-9,10-secoandrosta-1,3,5(10)-triene-9,17-dione => 3,4-Dihydroxy-9,10-secoandrosta-1,3,5(10)-triene-9,17-dione. 3-Hydroxy-9,10-secoandrosta-1,3,5(10)-triene-9,17-dione + Reduced FMN + Oxygen <=> 3,4-Dihydroxy-9,10-secoandrosta-1,3,5(10)-triene-9,17-dione + FMN + H2O (R09819, EC 1.14.14.12). Catalysed by 3-hydroxy-9,10-secoandrosta-1,3,5(10)-triene-9,17-dione monooxygenase: SCAB_14821, SCAB_23671, SCAB_13961, SCAB_13841, SCAB_14671; 3-hydroxy-9,10-secoandrosta-1,3,5(10)-triene-9,17-dione monooxygenase reductase component: SCAB_23681, SCAB_51651, SCAB_14791.
* 3-[(3aS,4S,7aS)-7a-Methyl-1,5-dioxo-octahydro-1H-inden-4-yl]propanoate => 3-[(3aS,4S,7aS)-7a-Methyl-1,5-dioxo-octahydro-1H-inden-4-yl]propanoyl-CoA. ATP + 3-[(3aS,4S,7aS)-7a-Methyl-1,5-dioxo-octahydro-1H-inden-4-yl]propanoate + CoA <=> AMP + Diphosphate + 3-[(3aS,4S,7aS)-7a-Methyl-1,5-dioxo-octahydro-1H-inden-4-yl]propanoyl-CoA (R10769, EC 6.2.1.41). Catalysed by HIP---CoA ligase: SCAB_51911.

Name of this pathway: Steroid degradation - Streptomyces scabiei
KEGG pathway scb00984
Class: Metabolism > Xenobiotics biodegradation and metabolism
